L-cysteine biosynthesis in Rosenbergiella nectarea

Class: Amino-acid biosynthesis. Proteins placed by automatic annotation (unreviewed entries).

Sub-pathway: L-cysteine from L-serine
Step 1 of 2: serine O-acetyltransferase (EC 2.3.1.30). Genes: SAMN05216522_110114 (A0A1H9L0U7)
  L-serine + acetyl-CoA = O-acetyl-L-serine + CoA [RHEA:24560]
Step 2 of 2: cysteine synthase (EC 2.5.1.47). Genes: SAMN05216522_10741 (A0A1H9J5K9), SAMN05216522_10747 (A0A1H9J6V9)
  O-acetyl-L-serine + hydrogen sulfide = L-cysteine + acetate [RHEA:14829]
